Carbohydrate-active enzymes of one genome, by CAZy family (locus or protein name [GenBank protein]).
Glycoside Hydrolases (GH) in 72 proteins; GlycosylTransferases (GT) in 40 proteins; Polysaccharide Lyases (PL) in 3 proteins; Carbohydrate Esterases (CE) in 6 proteins; Carbohydrate-Binding Modules (CBM) in 15 proteins

GH2
  QN060_16010 [WIX05691.1]
  QN060_03700 (GalA) [WIX07225.1]
GH3
  QN060_12930 [WIX05184.1]
  QN060_02770 [WIX07092.1]
  QN060_00545 [WIX06757.1]
  QN060_16015 [WIX05692.1]
  QN060_15605 (NagZ) [WIX05628.1]
  QN060_14950 [WIX08638.1]
GH5
  QN060_00145 [WIX06702.1]
  QN060_00160 [WIX08456.1]
  QN060_12905 [WIX05181.1]
  QN060_00170 [WIX06703.1]
GH5+CBM2
  QN060_03320 [WIX07166.1]
GH5+CBM63
  QN060_03225 [WIX07154.1]
GH6
  QN060_03230 [WIX07155.1]
GH10
  QN060_21610 [WIX06583.1]
GH12
  QN060_18490 [WIX08678.1]
GH13
  QN060_21490 [WIX06565.1]
  QN060_18385 [WIX06063.1]
  QN060_02390 (TreY) [WIX07036.1]
  QN060_21485 (TreS) [WIX06564.1]
GH15
  QN060_17135 [WIX05869.1]
  QN060_01200 [WIX06860.1]
GH18
  QN060_15995 [WIX05689.1]
GH19
  QN060_06600 [WIX07708.1]
GH20
  QN060_16005 [WIX05690.1]
GH23
  QN060_08360 [WIX07983.1]
  QN060_18715 [WIX06116.1]
  QN060_09535 [WIX08177.1]
GH23+CBM50
  QN060_05525 [WIX07528.1]
GH28
  QN060_09895 [WIX08237.1]
  QN060_03545 [WIX07203.1]
GH29
  QN060_15990 [WIX05688.1]
GH29+CBMnc+CBM32
  QN060_15740 [WIX05650.1]
GH30
  QN060_04815 [WIX07415.1]
GH35
  QN060_16060 [WIX05699.1]
GH37
  QN060_03275 (TreA) [WIX07161.1]
GH43
  QN060_09075 [WIX08096.1]
  QN060_21635 [WIX06587.1]
GH43+CBM91
  QN060_00550 [WIX06758.1]
GH51
  QN060_16725 [WIX05804.1]
GH67
  QN060_00565 [WIX06761.1]
GH73
  QN060_11630 (FlgJ) [WIX04975.1]
GH77
  QN060_02385 (MalQ) [WIX08493.1]
GH84
  QN060_20410 [WIX06401.1]
GH89
  QN060_03705 [WIX07226.1]
GH92
  QN060_16050 [WIX05698.1]
GH94
  QN060_00730 [WIX08464.1]
GH95
  QN060_13025 [WIX05199.1]
GH98+CBM35
  QN060_04320 [WIX07325.1]
GH103
  QN060_21035 [WIX06493.1]
  QN060_03550 (MltB) [WIX07204.1]
  QN060_21815 [WIX06611.1]
GH104
  QN060_13155 [WIX05220.1]
GH113
  QN060_18525 [WIX08679.1]
GH115
  QN060_00735 [WIX08465.1]
GH121
  QN060_09070 [WIX08095.1]
GH125
  QN060_16045 [WIX05697.1]
GH144
  QN060_10180 [WIX08284.1]
GH146
  QN060_09090 [WIX08098.1]
GH158
  QN060_04180 [WIX07304.1]
GH186
  QN060_21745 [WIX06604.1]
GHnc
  QN060_06625 [WIX07710.1]
  QN060_02315 [WIX07024.1]
  QN060_05920 (MltG) [WIX07600.1]
  QN060_03555 [WIX07205.1]
GT2
  QN060_03750 (PgaC) [WIX07234.1]
  QN060_13455 [WIX05274.1]
  QN060_01170 [WIX06855.1]
  QN060_19825 [WIX06299.1]
  QN060_02530 [WIX07057.1]
  QN060_03345 (MdoH) [WIX07169.1]
  QN060_18540 [WIX06083.1]
  QN060_19540 [WIX06258.1]
  QN060_15855 [WIX05666.1]
  QN060_18550 [WIX06085.1]
GT2+GT2
  QN060_11765 [WIX08606.1]
GT2+GTnc
  QN060_16185 [WIX05720.1]
GT4
  QN060_13420 [WIX05267.1]
  QN060_13425 [WIX05268.1]
  QN060_08870 (GumH) [WIX08063.1]
  QN060_18255 [WIX06044.1]
  QN060_05375 [WIX07510.1]
GT5
  QN060_02370 (GlgA) [WIX07033.1]
GT9
  QN060_05565 [WIX07535.1]
GT19
  QN060_15175 (LpxB) [WIX05557.1]
GT20
  QN060_17140 (OtsA) [WIX05870.1]
GT25
  QN060_21205 [WIX06516.1]
GT26
  QN060_08895 [WIX08068.1]
GT28
  QN060_04100 (MurG) [WIX07291.1]
GT30
  QN060_18240 (WaaA) [WIX06041.1]
GT32
  QN060_09155 [WIX08109.1]
GT41
  QN060_04865 [WIX07424.1]
GT51
  QN060_15860 (MtgA) [WIX05667.1]
  QN060_17820 [WIX05973.1]
  QN060_16180 (MrcB) [WIX05719.1]
GT70
  QN060_08885 [WIX08066.1]
GT94
  QN060_08875 [WIX08064.1]
GT119
  QN060_04095 (FtsW) [WIX07290.1]
  QN060_03520 (RodA) [WIX07201.1]
GT121
  QN060_18250 [WIX06043.1]
  QN060_19830 [WIX06300.1]
GTnc
  QN060_18580 [WIX06090.1]
  QN060_03865 [WIX07249.1]
  QN060_21160 (fragment) [WIX06507.1]
PL1
  QN060_18720 [WIX06117.1]
PL4
  QN060_18475 [WIX06078.1]
PL9
  QN060_11000 [WIX08412.1]
CE4
  QN060_01710 (PuuE) (fragment) [WIX08478.1]
CE4+GH153
  QN060_03755 (PgaB) [WIX07235.1]
CE8
  QN060_09900 [WIX08238.1]
CE9
  QN060_03740 (NagA) [WIX07232.1]
CE11
  QN060_04135 (LpxC) [WIX07298.1]
CE20
  QN060_00560 [WIX06760.1]
CBM48+GH13
  QN060_02380 (TreZ) [WIX07035.1]
  QN060_21480 (GlgB) [WIX06563.1]
  QN060_02400 (GlgX) [WIX07038.1]
  QN060_17295 (GlgX) [WIX05894.1]
  QN060_02375 [WIX07034.1]
CBM50
  QN060_13265 [WIX05240.1]
  QN060_19855 [WIX08696.1]
  QN060_21150 [WIX06506.1]

This is Xanthomonas oryzae pv. leersiae YNJC.